phosphatidylglycerol biosynthesis II (non-plastidic)

Organism: Listeria monocytogenes 10403S
Source: 10403s_RastCyc 1.0.2.1
This pathway was predicted computationally in this organism.

Identifier: PWY4FS-8
Pathway class: Phosphatidylglycerol Biosynthesis
Sub-pathways: CDP-diacylglycerol biosynthesis I
Evidence: computational

Steps:
[CDP-diacylglycerol biosynthesis I]
1. dihydroxyacetone phosphate + NAD(P)H + H+ => sn-glycerol-3-phosphate + NAD(P)+ (EC 1.1.1.94; GLYC3PDEHYDROGBIOSYN-RXN)
   enzyme: FIG000309: Glycerol-3-phosphate dehydrogenase [NAD(P)+] (EC 1.1.1.94), encoded by LMRG_01083
   enzyme: FIG008038: Glycerol-3-phosphate dehydrogenase (NAD(P)+) (EC 1.1.1.94), encoded by LMRG_00216
2. a long-chain acyl-CoA + sn-glycerol-3-phosphate => a 1-acyl-sn-glycerol 3-phosphate + coenzyme A (EC 2.3.1.15; RXN-1381)
   no enzyme is linked to this step in the database
3. a long-chain acyl-CoA + a 1-acyl-sn-glycerol 3-phosphate => a 1,2-diacyl-sn-glycerol 3-phosphate + coenzyme A (EC 2.3.1.51; RXN-1623)
   enzyme: 1-acyl-sn-glycerol-3-phosphate acyltransferase (EC 2.3.1.51), encoded by LMRG_01319
4. CTP + a 1,2-diacyl-sn-glycerol 3-phosphate + H+ => a CDP-diacylglycerol + diphosphate (EC 2.7.7.41; CDPDIGLYSYN-RXN)
   enzyme: FIG000097: Phosphatidate cytidylyltransferase (EC 2.7.7.41), encoded by LMRG_00766
5. a CDP-diacylglycerol + sn-glycerol-3-phosphate => CMP + an L-1-phosphatidylglycerol-phosphate + H+ (EC 2.7.8.5; PHOSPHAGLYPSYN-RXN)
   enzyme: FIG001550: CDP-diacylglycerol--glycerol-3-phosphate 3-phosphatidyltransferase (EC 2.7.8.5), encoded by LMRG_00848
6. an L-1-phosphatidylglycerol-phosphate + H2O => an L-1-phosphatidyl-glycerol + phosphate (EC 3.1.3.27; PGPPHOSPHA-RXN)
   enzyme: Phosphatidylglycerophosphatase, encoded by ltrC (LMRG_01850); evidence: computational

Genes (6): LMRG_01083, LMRG_00216, LMRG_01319, LMRG_00766, LMRG_00848, ltrC
